Phospholipid metabolism in Methanobrevibacter cuticularis

Class: Lipid metabolism. Proteins placed by automatic annotation (unreviewed entries).

Member: archaetidylinositol phosphate synthase (EC 2.7.8.39). Genes: pgsA1 (MBCUT_14550, A0A166DD09)
  CDP-2,3-bis-O-(phytanyl)-sn-glycerol + 1D-myo-inositol 3-phosphate = saturated 1-archaetidyl-1D-myo-inositol 3-phosphate + CMP + H(+) [RHEA:36823]
